Tetrahydrofolate biosynthesis in Leptotrichia hofstadii

Class: Cofactor biosynthesis. Proteins placed by automatic annotation (unreviewed entries).

Sub-pathway: 2-amino-4-hydroxy-6-hydroxymethyl-7,8-dihydropteridine diphosphate from 7,8-dihydroneopterin triphosphate
Step 3 of 4: dihydroneopterin aldolase (EC 4.1.2.25). Genes: JCM16775_1303 (A0A510JH38)
  7,8-dihydroneopterin = 6-hydroxymethyl-7,8-dihydropterin + glycolaldehyde [RHEA:10540]

Sub-pathway: 5,6,7,8-tetrahydrofolate from 7,8-dihydrofolate
Step 1 of 1: dihydrofolate reductase (EC 1.5.1.3). Genes: JCM16775_1850 (A0A510JIJ7)
  (6S)-5,6,7,8-tetrahydrofolate + NADP(+) = 7,8-dihydrofolate + NADPH + H(+) [RHEA:15009]

Not placed at a step:
Other members. Genes: JCM16775_1304 (A0A510JJZ6)
